Glycine biosynthesis in Thermoproteus uzoniensis 768-20

Class: Amino-acid biosynthesis. Proteins placed by automatic annotation (unreviewed entries).

Other members. Genes: glyA (TUZN_1591, F2L2L0)
